[NiFe] hydrogenase maturation in Providencia rustigianii DSM 4541

Class: Protein modification. Proteins placed by automatic annotation (unreviewed entries).

Member. Genes: hypF (PROVRUST_06104, D1P1N3)
  C-terminal L-cysteinyl-[HypE protein] + carbamoyl phosphate + ATP + H2O = C-terminal S-carboxamide-L-cysteinyl-[HypE protein] + AMP + phosphate + diphosphate + H(+) [RHEA:55636]
